Glyoxylate and dicarboxylate metabolism - Allocoleopsis franciscana
KEGG pathway mic00630
Organism: Allocoleopsis franciscana (Prokaryotes > Bacteria > Cyanobacteriota > Allocoleopsis)
The steps and any description are KEGG's general ones. This genome's genes are matched to them by orthology.
Class: Metabolism > Carbohydrate metabolism

[Glyoxylate cycle (module M00012, partly present)]
(1) Acetyl-CoA + Oxaloacetate <=> Citrate. Citrate + CoA <=> Acetyl-CoA + H2O + Oxaloacetate (R00351, EC 2.3.3.1). Catalysed by citrate synthase: Mic7113_3891.
(2) Citrate <=> cis-Aconitate. Citrate <=> cis-Aconitate + H2O (R01325, EC 4.2.1.3). Catalysed by aconitate hydratase 2 / 2-methylisocitrate dehydratase: Mic7113_4730.
(3) cis-Aconitate <=> Isocitrate. Isocitrate <=> cis-Aconitate + H2O (R01900, EC 4.2.1.3). Catalysed by aconitate hydratase 2 / 2-methylisocitrate dehydratase: Mic7113_4730.
(4) Isocitrate => Glyoxylate. Reaction R00479. No gene is listed for this step.
(5) Acetyl-CoA + Glyoxylate => (S)-Malate. Reaction R00472 or R00473 then R10612. No gene is listed for this step.
(6) (S)-Malate <=> Oxaloacetate. (S)-Malate + NAD+ <=> Oxaloacetate + NADH + H+ (R00342, EC 1.1.1.37). Catalysed by malate dehydrogenase: Mic7113_3876.

[Further reactions]
  D-Ribulose 1,5-bisphosphate => 2-Phosphoglycolate + 3-Phospho-D-glycerate. D-Ribulose 1,5-bisphosphate + Oxygen <=> 3-Phospho-D-glycerate + 2-Phosphoglycolate (R03140, EC 4.1.1.39). Catalysed by ribulose-bisphosphate carboxylase large chain: Mic7113_2336; ribulose-bisphosphate carboxylase small chain: Mic7113_2338.
  2-Phosphoglycolate => Glycolate. 2-Phosphoglycolate + H2O <=> Glycolate + Orthophosphate (R01334, EC 3.1.3.18). Catalysed by phosphoglycolate phosphatase: Mic7113_6188, Mic7113_4688.
  Glycolate + Oxygen <=> Glyoxylate + Hydrogen peroxide (R00475, EC 1.1.3.15). Catalysed by glycolate dehydrogenase FAD-linked subunit: Mic7113_2468; glycolate dehydrogenase FAD-binding subunit: Mic7113_5447; glycolate dehydrogenase iron-sulfur subunit: Mic7113_5448.
  Glycine => L-Serine. 5,10-Methylenetetrahydrofolate + Glycine + H2O <=> Tetrahydrofolate + L-Serine (R00945, EC 2.1.2.1). Catalysed by glycine hydroxymethyltransferase: Mic7113_3867.
  D-Glycerate => 3-Phospho-D-glycerate. ATP + D-Glycerate <=> ADP + 3-Phospho-D-glycerate (R01514, EC 2.7.1.31). Catalysed by D-glycerate 3-kinase: Mic7113_5624.
  Glycine => Ammonia. Glycine + Tetrahydrofolate + NAD+ <=> 5,10-Methylenetetrahydrofolate + Ammonia + CO2 + NADH + H+ (R01221, EC 1.4.1.27). Catalysed by glycine cleavage system P protein (glycine dehydrogenase): Mic7113_2905; dihydrolipoyl dehydrogenase: Mic7113_5694; glycine cleavage system T protein (aminomethyltransferase): Mic7113_2512; glycine cleavage system H protein: Mic7113_1995.
  Glycolate => Glyoxylate. Glycolate + Acceptor <=> Glyoxylate + Reduced acceptor (R00476, EC 1.1.99.14). Catalysed by glycolate dehydrogenase FAD-linked subunit: Mic7113_2468; glycolate dehydrogenase FAD-binding subunit: Mic7113_5447; glycolate dehydrogenase iron-sulfur subunit: Mic7113_5448.
  L-Glutamate => L-Glutamine. ATP + L-Glutamate + Ammonia <=> ADP + Orthophosphate + L-Glutamine (R00253, EC 6.3.1.2). Catalysed by glutamine synthetase: Mic7113_1135, Mic7113_3903.
  L-Glutamine + 2-Oxoglutarate => L-Glutamate. 2 L-Glutamate + 2 Oxidized ferredoxin <=> L-Glutamine + 2-Oxoglutarate + 2 Reduced ferredoxin + 2 H+ (R00021, EC 1.4.7.1). Catalysed by glutamate synthase (ferredoxin): Mic7113_1425, Mic7113_6228.
  Acetate => Acetyl-CoA. ATP + Acetate + CoA <=> AMP + Diphosphate + Acetyl-CoA (R00235, EC 6.2.1.1). Catalysed by acetyl-CoA synthetase: Mic7113_1937.
  4-Hydroxy-2-oxoglutarate <=> Pyruvate + Glyoxylate (R00470, EC 4.1.3.42). Catalysed by 2-dehydro-3-deoxyphosphogluconate aldolase / (4S)-4-hydroxy-2-oxoglutarate aldolase: Mic7113_0486.
  N-Formylderivatives => Formate. 10-Formyltetrahydrofolate + H2O <=> Formate + Tetrahydrofolate (R00944, EC 3.5.1.10). Catalysed by formyltetrahydrofolate deformylase: Mic7113_0064.

[Modules complete in this genome]
  Glycine cleavage system (M00621)
